Protein neddylation in Astatotilapia calliptera

Class: Protein modification. Proteins placed by automatic annotation (unreviewed entries).

Other members. Genes: UBA3 (A0A3P8Q8H2), NAE1 (A0A3P8R436)
